Butanoate metabolism - Kocuria flava
KEGG pathway kfv00650
Organism: Kocuria flava (Prokaryotes > Bacteria > Actinomycetota > Kocuria)
The steps and any description are KEGG's general ones. This genome's genes are matched to them by orthology.
Class: Metabolism > Carbohydrate metabolism

## GABA (gamma-Aminobutyrate) shunt (module M00027, partly present)
1) L-Glutamate => 4-Aminobutanoate. Reaction R00261. No gene is listed for this step.
2) 4-Aminobutanoate <=> Succinate semialdehyde. 4-Aminobutanoate + 2-Oxoglutarate <=> Succinate semialdehyde + L-Glutamate (R01648, EC 2.6.1.19). Catalysed by 4-aminobutyrate aminotransferase: AS188_01315; 4-aminobutyrate aminotransferase / (S)-3-amino-2-methylpropionate transaminase / 5-aminovalerate transaminase: AS188_05905.
3) Succinate semialdehyde => Succinate. Succinate semialdehyde + NAD+ + H2O <=> Succinate + NADH + H+ (R00713, EC 1.2.1.16). Catalysed by succinate-semialdehyde dehydrogenase / glutarate-semialdehyde dehydrogenase: AS188_01305, AS188_02155, AS188_05910, AS188_05925. Alternatively: Succinate semialdehyde + NADP+ + H2O <=> Succinate + NADPH + H+ (R00714, EC 1.2.1.16, 1.2.1.79). Catalysed by succinate-semialdehyde dehydrogenase / glutarate-semialdehyde dehydrogenase: AS188_01305, AS188_02155, AS188_05910, AS188_05925.

## Further reactions
Acetyl-CoA <=> Acetoacetyl-CoA. 2 Acetyl-CoA <=> CoA + Acetoacetyl-CoA (R00238, EC 2.3.1.9). Catalysed by acetyl-CoA C-acetyltransferase: AS188_00800, AS188_04280, AS188_08065.
Acetoacetate <=> (R)-3-Hydroxybutanoate. (R)-3-Hydroxybutanoate + NAD+ <=> Acetoacetate + NADH + H+ (R01361, EC 1.1.1.30). Catalysed by 3-hydroxybutyrate dehydrogenase: AS188_00820.
Acetoacetate <=> Acetoacetyl-CoA. Succinyl-CoA + Acetoacetate <=> Succinate + Acetoacetyl-CoA (R00410, EC 2.8.3.5). Catalysed by 3-oxoacid CoA-transferase subunit A: AS188_00810; 3-oxoacid CoA-transferase subunit B: AS188_00805.
Succinate <=> Fumarate. Quinone + Succinate <=> Hydroquinone + Fumarate (R02164, EC 1.3.5.1). Catalysed by succinate dehydrogenase flavoprotein subunit: sdhA (AS188_01100), AS188_06955; succinate dehydrogenase iron-sulfur subunit: AS188_00765, AS188_01105, AS188_06950; succinate dehydrogenase cytochrome b subunit: AS188_00760, AS188_01095, AS188_06965; succinate dehydrogenase membrane anchor subunit: AS188_06960.
(R)-Malate <=> Pyruvate. (R)-Malate + NAD+ <=> Pyruvate + CO2 + NADH + H+ (R00215, EC 1.1.1.83). Catalysed by tartrate dehydrogenase/decarboxylase / D-malate dehydrogenase: AS188_10195.
Pyruvate => (S)-2-Acetolactate. (S)-2-Acetolactate + CO2 <=> 2 Pyruvate (R00226, EC 2.2.1.6). Catalysed by acetolactate synthase I/II/III large subunit: AS188_00845, AS188_02775, AS188_12530; acetolactate synthase I/III small subunit: AS188_12525.
(R)-Acetoin <=> (R,R)-Butane-2,3-diol. (R,R)-Butane-2,3-diol + NAD+ <=> (R)-Acetoin + NADH + H+ (R02946, EC 1.1.1.4). Catalysed by (R,R)-butanediol dehydrogenase / meso-butanediol dehydrogenase / diacetyl reductase: AS188_07440; meso-butanediol dehydrogenase / (S,S)-butanediol dehydrogenase / diacetyl reductase: AS188_04270.
Diacetyl => (R)-Acetoin. (R)-Acetoin + NAD+ <=> Diacetyl + NADH + H+ (R02855, EC 1.1.1.303). Catalysed by (R,R)-butanediol dehydrogenase / meso-butanediol dehydrogenase / diacetyl reductase: AS188_07440; meso-butanediol dehydrogenase / (S,S)-butanediol dehydrogenase / diacetyl reductase: AS188_04270.
Diacetyl => (S)-Acetoin. Diacetyl + NADH + H+ <=> (S)-Acetoin + NAD+ (R09078, EC 1.1.1.304). Catalysed by meso-butanediol dehydrogenase / (S,S)-butanediol dehydrogenase / diacetyl reductase: AS188_04270.
(S)-Acetoin <=> (S,S)-Butane-2,3-diol. (S,S)-Butane-2,3-diol + NAD+ <=> (S)-Acetoin + NADH + H+ (R03707, EC 1.1.1.76). Catalysed by meso-butanediol dehydrogenase / (S,S)-butanediol dehydrogenase / diacetyl reductase: AS188_04270.
Crotonoyl-CoA <=> (S)-3-Hydroxybutanoyl-CoA. (S)-3-Hydroxybutanoyl-CoA <=> Crotonoyl-CoA + H2O (R03026, EC 4.2.1.150, 4.2.1.17). Catalysed by enoyl-CoA hydratase: AS188_01390; short-chain-enoyl-CoA hydratase: AS188_01150, AS188_02285, AS188_15810.
(S)-3-Hydroxybutanoyl-CoA <=> Acetoacetyl-CoA. (S)-3-Hydroxybutanoyl-CoA + NADP+ <=> Acetoacetyl-CoA + NADPH + H+ (R01976, EC 1.1.1.157). Catalysed by 3-hydroxybutyryl-CoA dehydrogenase: AS188_02280, AS188_15775, AS188_15805.
Maleic acid <=> Fumarate (R01087, EC 5.2.1.1). Catalysed by maleate isomerase: AS188_01335, AS188_10275.
Succinyl-CoA <=> Succinate. Succinyl-CoA + Acetate <=> Acetyl-CoA + Succinate (R10343, EC 2.8.3.18). Catalysed by succinyl-CoA:acetate CoA-transferase: AS188_04105.
meso-2,3-Butanediol <=> (S)-Acetoin. meso-2,3-Butanediol + NAD+ <=> (S)-Acetoin + NADH + H+ (R10504, EC 1.1.1.-). Catalysed by (R,R)-butanediol dehydrogenase / meso-butanediol dehydrogenase / diacetyl reductase: AS188_07440.
meso-2,3-Butanediol <=> (R)-Acetoin. meso-2,3-Butanediol + NAD+ <=> (R)-Acetoin + NADH + H+ (R10505, EC 1.1.1.-). Catalysed by meso-butanediol dehydrogenase / (S,S)-butanediol dehydrogenase / diacetyl reductase: AS188_04270.
